Zpz_sc00435.1.g00080.1.am.mk targets
Zoysia pacifica, PlantRegMap

Method: promoter motif matches that lie in conserved elements or pass the FunTFBS conservation filter

Targets with a functional binding site (FunTFBS) (86):
Zpz_sc00016.1.g00090.1.sm.mkhc, Zpz_sc00046.1.g00180.1.am.mk, Zpz_sc00057.1.g00370.1.sm.mkhc, Zpz_sc00104.1.g00030.1.sm.mkhc, Zpz_sc00110.1.g00180.1.sm.mk, Zpz_sc00110.1.g00190.1.am.mk, Zpz_sc00115.1.g00250.1.sm.mkhc, Zpz_sc00124.1.g00600.1.sm.mk, Zpz_sc00175.1.g00290.1.sm.mk, Zpz_sc00193.1.g00100.1.sm.mk, Zpz_sc00196.1.g00150.1.am.mk, Zpz_sc00273.1.g00220.1.am.mk, Zpz_sc00281.1.g00530.1.am.mk, Zpz_sc00289.1.g00090.1.sm.mkhc, Zpz_sc00309.1.g00140.1.sm.mkhc, Zpz_sc00322.1.g00130.1.am.mk, Zpz_sc00322.1.g00330.1.sm.mkhc, Zpz_sc00344.1.g00390.1.am.mk, Zpz_sc00346.1.g00010.1.sm.mk, Zpz_sc00350.1.g00280.1.sm.mkhc, Zpz_sc00410.1.g00140.1.sm.mkhc, Zpz_sc00434.1.g00030.1.sm.mkhc, Zpz_sc00462.1.g00090.1.am.mk, Zpz_sc00464.1.g00150.1.am.mk, Zpz_sc00464.1.g00160.1.am.mkhc,
Zpz_sc00553.1.g00020.1.sm.mkhc, Zpz_sc00553.1.g00030.1.sm.mk, Zpz_sc00565.1.g00390.1.sm.mkhc, Zpz_sc00643.1.g00150.1.sm.mk, Zpz_sc00651.1.g00160.1.am.mk, Zpz_sc00688.1.g00140.1.am.mk, Zpz_sc00703.1.g00070.1.sm.mkhc, Zpz_sc00714.1.g00240.1.am.mk, Zpz_sc00718.1.g00060.1.sm.mkhc, Zpz_sc00727.1.g00090.1.am.mk, Zpz_sc00769.1.g00220.1.sm.mkhc, Zpz_sc00783.1.g00080.1.am.mkhc, Zpz_sc00845.1.g00190.1.sm.mkhc, Zpz_sc00911.1.g00120.1.am.mkhc, Zpz_sc00996.1.g00120.1.sm.mk, Zpz_sc01096.1.g00190.1.sm.mk, Zpz_sc01162.1.g00030.1.am.mk, Zpz_sc01221.1.g00090.1.sm.mkhc, Zpz_sc01228.1.g00110.1.sm.mkhc, Zpz_sc01238.1.g00060.1.sm.mkhc, Zpz_sc01253.1.g00220.1.sm.mk, Zpz_sc01292.1.g00170.1.sm.mk, Zpz_sc01292.1.g00180.1.sm.mkhc, Zpz_sc01305.1.g00080.1.am.mkhc, Zpz_sc01331.1.g00060.1.sm.mkhc,
Zpz_sc01352.1.g00090.1.sm.mk, Zpz_sc01369.1.g00170.1.sm.mkhc, Zpz_sc01410.1.g00080.1.am.mk, Zpz_sc01412.1.g00060.1.sm.mkhc, Zpz_sc01416.1.g00070.1.sm.mkhc, Zpz_sc01443.1.g00120.1.sm.mk, Zpz_sc01556.1.g00060.1.sm.mkhc, Zpz_sc01579.1.g00080.1.sm.mkhc, Zpz_sc01618.1.g00090.1.sm.mk, Zpz_sc01634.1.g00040.1.sm.mkhc, Zpz_sc01702.1.g00060.1.am.mk, Zpz_sc01720.1.g00140.1.sm.mkhc, Zpz_sc01775.1.g00050.1.am.mk, Zpz_sc01827.1.g00090.1.sm.mkhc, Zpz_sc01935.1.g00110.1.sm.mk, Zpz_sc01990.1.g00050.1.sm.mkhc, Zpz_sc02055.1.g00010.1.am.mk, Zpz_sc02060.1.g00060.1.sm.mkhc, Zpz_sc02156.1.g00080.1.am.mk, Zpz_sc02183.1.g00010.1.sm.mkhc, Zpz_sc02410.1.g00150.1.sm.mkhc, Zpz_sc02430.1.g00080.1.am.mk, Zpz_sc02442.1.g00110.1.sm.mkhc, Zpz_sc02458.1.g00040.1.sm.mkhc, Zpz_sc02498.1.g00020.1.am.mk,
Zpz_sc02694.1.g00020.1.sm.mkhc, Zpz_sc02966.1.g00020.1.am.mk, Zpz_sc03046.1.g00020.1.am.mk, Zpz_sc03046.1.g00030.1.sm.mkhc, Zpz_sc03491.1.g00050.1.am.mkhc, Zpz_sc03491.1.g00070.1.sm.mkhc, Zpz_sc03823.1.g00060.1.sm.mk, Zpz_sc03929.1.g00040.1.am.mkhc, Zpz_sc04112.1.g00020.1.sm.mkhc, Zpz_sc04365.1.g00020.1.sm.mk, Zpz_sc04671.1.g00040.1.sm.mkhc

Targets with a motif in a conserved element (258):
Zpz_sc00077.1.g00650.1.sm.mkhc Zpz_sc00290.1.g00240.1.sm.mkhc Zpz_sc04327.1.g00010.1.am.mk Zpz_sc03865.1.g00060.1.am.mk Zpz_sc00554.1.g00230.1.am.mk Zpz_sc00345.1.g00200.1.am.mkhc Zpz_sc02195.1.g00020.1.am.mk Zpz_sc03580.1.g00040.1.sm.mk Zpz_sc04043.1.g00060.1.am.mk Zpz_sc02127.1.g00070.1.sm.mkhc Zpz_sc01548.1.g00150.1.am.mk Zpz_sc02366.1.g00050.1.sm.mk Zpz_sc00238.1.g00230.1.am.mk Zpz_sc01146.1.g00130.1.sm.mkhc Zpz_sc02381.1.g00030.1.sm.mkhc Zpz_sc02980.1.g00050.1.sm.mkhc Zpz_sc00471.1.g00300.1.sm.mkhc Zpz_sc00083.1.g00410.1.am.mk Zpz_sc01683.1.g00050.1.sm.mkhc Zpz_sc00157.1.g00400.1.sm.mkhc Zpz_sc04250.1.g00030.1.sm.mk Zpz_sc00090.1.g00180.1.am.mk Zpz_sc01717.1.g00070.1.sm.mkhc Zpz_sc00088.1.g00500.1.sm.mkhc Zpz_sc00050.1.g00390.1.am.mk
Zpz_sc00016.1.g00970.1.sm.mk Zpz_sc00363.1.g00380.1.sm.mkhc Zpz_sc01273.1.g00030.1.sm.mkhc Zpz_sc00337.1.g00240.1.am.mk Zpz_sc00543.1.g00050.1.sm.mkhc Zpz_sc05026.1.g00050.1.sm.mk Zpz_sc03047.1.g00010.1.sm.mk Zpz_sc00993.1.g00060.1.sm.mkhc Zpz_sc03557.1.g00070.1.am.mk Zpz_sc00359.1.g00200.1.sm.mk Zpz_sc02717.1.g00010.1.am.mk Zpz_sc00164.1.g00330.1.sm.mk Zpz_sc01963.1.g00030.1.sm.mk Zpz_sc00725.1.g00130.1.sm.mk Zpz_sc01548.1.g00140.1.am.mk Zpz_sc00227.1.g00230.1.am.mkhc Zpz_sc01945.1.g00030.1.sm.mk Zpz_sc01900.1.g00190.1.sm.mkhc Zpz_sc03616.1.g00020.1.am.mk Zpz_sc00011.1.g00220.1.am.mk Zpz_sc00557.1.g00020.1.am.mk Zpz_sc03699.1.g00020.1.sm.mkhc Zpz_sc03407.1.g00030.1.am.mk Zpz_sc00459.1.g00100.1.sm.mkhc Zpz_sc02247.1.g00050.1.sm.mk
Zpz_sc02577.1.g00040.1.sm.mkhc Zpz_sc04082.1.g00020.1.sm.mk Zpz_sc02262.1.g00020.1.sm.mkhc Zpz_sc00921.1.g00050.1.am.mk Zpz_sc03935.1.g00090.1.sm.mkhc Zpz_sc01154.1.g00140.1.am.mk Zpz_sc00741.1.g00030.1.sm.mkhc Zpz_sc03383.1.g00070.1.sm.mkhc Zpz_sc01202.1.g00070.1.am.mk Zpz_sc02512.1.g00060.1.sm.mkhc Zpz_sc01264.1.g00040.1.sm.mkhc Zpz_sc00334.1.g00340.1.am.mk Zpz_sc02577.1.g00050.1.am.mk Zpz_sc03881.1.g00030.1.am.mk Zpz_sc03865.1.g00080.1.sm.mkhc Zpz_sc00399.1.g00100.1.am.mk Zpz_sc00004.1.g01380.1.sm.mk Zpz_sc01269.1.g00160.1.sm.mkhc Zpz_sc00079.1.g00400.1.am.mk Zpz_sc00801.1.g00110.1.am.mkhc Zpz_sc01159.1.g00170.1.sm.mkhc Zpz_sc00258.1.g00490.1.sm.mk Zpz_sc01115.1.g00290.1.sm.mkhc Zpz_sc01438.1.g00050.1.sm.mk Zpz_sc01819.1.g00120.1.sm.mk
Zpz_sc00690.1.g00120.1.sm.mkhc Zpz_sc00026.1.g00190.1.sm.mk Zpz_sc00444.1.g00210.1.am.mk Zpz_sc00098.1.g00160.1.sm.mk Zpz_sc00002.1.g01620.1.am.mkhc Zpz_sc02461.1.g00040.1.sm.mkhc Zpz_sc01154.1.g00130.1.am.mk Zpz_sc00562.1.g00140.1.am.mk Zpz_sc01011.1.g00060.1.am.mk Zpz_sc01680.1.g00160.1.am.mk Zpz_sc02516.1.g00020.1.sm.mkhc Zpz_sc01126.1.g00020.1.sm.mkhc Zpz_sc02016.1.g00020.1.sm.mkhc Zpz_sc02602.1.g00020.1.am.mk Zpz_sc01828.1.g00060.1.sm.mkhc Zpz_sc02069.1.g00060.1.es.mkhc Zpz_sc00382.1.g00070.1.sm.mkhc Zpz_sc02421.1.g00140.1.sm.mkhc Zpz_sc00345.1.g00190.1.am.mk Zpz_sc03202.1.g00080.1.sm.mk Zpz_sc03789.1.g00020.1.sm.mk Zpz_sc00793.1.g00160.1.am.mk Zpz_sc01133.1.g00020.1.sm.mkhc Zpz_sc00033.1.g00930.1.sm.mkhc Zpz_sc01555.1.g00140.1.sm.mkhc
Zpz_sc00946.1.g00190.1.sm.mkhc Zpz_sc03125.1.g00040.1.sm.mkhc Zpz_sc00051.1.g00090.1.sm.mk Zpz_sc01020.1.g00140.1.sm.mkhc Zpz_sc02528.1.g00020.1.sm.mkhc Zpz_sc04043.1.g00050.1.am.mkhc Zpz_sc01011.1.g00050.1.am.mk Zpz_sc01603.1.g00040.1.sm.mkhc Zpz_sc00284.1.g00330.1.sm.mk Zpz_sc00743.1.g00030.1.am.mk Zpz_sc01081.1.g00230.1.sm.mkhc Zpz_sc00235.1.g00340.1.sm.mkhc Zpz_sc01682.1.g00160.1.sm.mkhc Zpz_sc02065.1.g00040.1.am.mk Zpz_sc02156.1.g00020.1.am.mkhc Zpz_sc00471.1.g00320.1.sm.mk Zpz_sc00001.1.g01490.1.sm.mkhc Zpz_sc00286.1.g00180.1.sm.mkhc Zpz_sc02195.1.g00010.1.am.mk Zpz_sc01003.1.g00290.1.sm.mkhc Zpz_sc00569.1.g00400.1.am.mkhc Zpz_sc01323.1.g00110.1.am.mkhc Zpz_sc00880.1.g00150.1.am.mk Zpz_sc04534.1.g00030.1.am.mk Zpz_sc00003.1.g01050.1.sm.mk
Zpz_sc00452.1.g00040.1.am.mk Zpz_sc00358.1.g00240.1.am.mk Zpz_sc00807.1.g00150.1.sm.mkhc Zpz_sc01119.1.g00080.1.am.mk Zpz_sc01467.1.g00070.1.am.mk Zpz_sc01185.1.g00020.1.am.mkhc Zpz_sc02362.1.g00050.1.sm.mkhc Zpz_sc03935.1.g00030.1.sm.mk Zpz_sc00592.1.g00050.1.sm.mkhc Zpz_sc00374.1.g00270.1.sm.mkhc Zpz_sc01218.1.g00250.1.es.mkhc Zpz_sc02442.1.g00020.1.sm.mk Zpz_sc01979.1.g00120.1.sm.mkhc Zpz_sc03616.1.g00010.1.am.mk Zpz_sc00210.1.g00430.1.am.mk Zpz_sc00745.1.g00060.1.sm.mkhc Zpz_sc02228.1.g00030.1.sm.mkhc Zpz_sc00097.1.g00780.1.sm.mkhc Zpz_sc00555.1.g00220.1.sm.mkhc Zpz_sc03977.1.g00020.1.sm.mkhc Zpz_sc04464.1.g00040.1.sm.mkhc Zpz_sc00055.1.g00030.1.es.mkhc Zpz_sc00206.1.g00090.1.sm.mk Zpz_sc00278.1.g00460.1.sm.mkhc Zpz_sc02258.1.g00130.1.es.mkhc
Zpz_sc00654.1.g00020.1.sm.mkhc Zpz_sc01080.1.g00020.1.sm.mk Zpz_sc00013.1.g00570.1.am.mk Zpz_sc01479.1.g00170.1.am.mkhc Zpz_sc04878.1.g00010.1.am.mk Zpz_sc00281.1.g00480.1.sm.mkhc Zpz_sc01202.1.g00080.1.sm.mk Zpz_sc00249.1.g00030.1.am.mk Zpz_sc00249.1.g00020.1.sm.mkhc Zpz_sc00039.1.g00610.1.am.mk Zpz_sc00506.1.g00160.1.sm.mkhc Zpz_sc00628.1.g00090.1.sm.mk Zpz_sc02403.1.g00040.1.es.mkhc Zpz_sc02576.1.g00030.1.sm.mk Zpz_sc00752.1.g00060.1.sm.mkhc Zpz_sc03323.1.g00030.1.sm.mk Zpz_sc00959.1.g00040.1.am.mk Zpz_sc00029.1.g00470.1.am.mk Zpz_sc00853.1.g00070.1.am.mk Zpz_sc00970.1.g00090.1.am.mkhc Zpz_sc00851.1.g00100.1.am.mk Zpz_sc01084.1.g00070.1.am.mk Zpz_sc02098.1.g00020.1.sm.mkhc Zpz_sc02016.1.g00200.1.sm.mkhc Zpz_sc00526.1.g00200.1.am.mk
Zpz_sc00399.1.g00290.1.am.mk Zpz_sc01146.1.g00120.1.am.mkhc Zpz_sc00278.1.g00230.1.am.mk Zpz_sc00148.1.g00510.1.sm.mkhc Zpz_sc01605.1.g00030.1.sm.mk Zpz_sc00515.1.g00030.1.am.mk Zpz_sc00024.1.g00190.1.sm.mkhc Zpz_sc00894.1.g00140.1.am.mkhc Zpz_sc00812.1.g00070.1.sm.mk Zpz_sc00232.1.g00060.1.sm.mkhc Zpz_sc00459.1.g00120.1.es.mkhc Zpz_sc00137.1.g00020.1.sm.mk Zpz_sc00088.1.g00240.1.sm.mkhc Zpz_sc00097.1.g00830.1.sm.mk Zpz_sc00024.1.g00070.1.am.mk Zpz_sc00389.1.g00120.1.am.mkhc Zpz_sc00281.1.g00470.1.am.mk Zpz_sc03935.1.g00020.1.sm.mk Zpz_sc01605.1.g00020.1.sm.mkhc Zpz_sc04009.1.g00030.1.am.mkhc Zpz_sc00098.1.g00140.1.sm.mk Zpz_sc01984.1.g00040.1.am.mk Zpz_sc01057.1.g00130.1.sm.mk Zpz_sc00115.1.g00280.1.sm.mk Zpz_sc02717.1.g00020.1.sm.mkhc
Zpz_sc00198.1.g00100.1.sm.mk Zpz_sc01955.1.g00050.1.sm.mk Zpz_sc03196.1.g00070.1.sm.mkhc Zpz_sc04878.1.g00020.1.am.mkhc Zpz_sc00569.1.g00220.1.am.mkhc Zpz_sc00309.1.g00310.1.sm.mkhc Zpz_sc00198.1.g00070.1.sm.mk Zpz_sc02427.1.g00050.1.sm.mk Zpz_sc00350.1.g00360.1.sm.mkhc Zpz_sc00344.1.g00180.1.am.mk Zpz_sc00291.1.g00170.1.sm.mkhc Zpz_sc00663.1.g00300.1.sm.mk Zpz_sc00437.1.g00200.1.sm.mk Zpz_sc02069.1.g00070.1.am.mk Zpz_sc00281.1.g00330.1.sm.mkhc Zpz_sc00684.1.g00120.1.am.mk Zpz_sc00405.1.g00130.1.am.mkhc Zpz_sc02473.1.g00070.1.am.mkhc Zpz_sc00892.1.g00090.1.sm.mkhc Zpz_sc04540.1.g00010.1.am.mkhc Zpz_sc00561.1.g00180.1.sm.mkhc Zpz_sc04503.1.g00020.1.es.mkhc Zpz_sc02786.1.g00050.1.am.mk Zpz_sc00237.1.g00620.1.am.mk Zpz_sc02474.1.g00070.1.sm.mkhc
Zpz_sc01161.1.g00110.1.sm.mkhc Zpz_sc00989.1.g00130.1.am.mkhc Zpz_sc00227.1.g00240.1.sm.mkhc Zpz_sc00278.1.g00240.1.sm.mkhc Zpz_sc01677.1.g00110.1.sm.mkhc Zpz_sc01309.1.g00080.1.sm.mkhc Zpz_sc02072.1.g00080.1.sm.mkhc Zpz_sc02241.1.g00010.1.sm.mkhc Zpz_sc00660.1.g00290.1.sm.mkhc Zpz_sc01098.1.g00090.1.sm.mkhc Zpz_sc02102.1.g00130.1.sm.mk Zpz_sc00190.1.g00130.1.sm.mkhc Zpz_sc01532.1.g00050.1.sm.mkhc Zpz_sc00210.1.g00410.1.am.mk Zpz_sc00001.1.g01290.1.am.mk Zpz_sc01437.1.g00090.1.sm.mk Zpz_sc03561.1.g00110.1.am.mk Zpz_sc00161.1.g00380.1.am.mk Zpz_sc00719.1.g00190.1.sm.mk Zpz_sc00837.1.g00100.1.am.mk Zpz_sc01843.1.g00050.1.sm.mkhc Zpz_sc01864.1.g00090.1.am.mkhc Zpz_sc00435.1.g00310.1.am.mkhc Zpz_sc00695.1.g00270.1.am.mkhc Zpz_sc00774.1.g00120.1.am.mk
Zpz_sc00001.1.g01580.1.am.mk Zpz_sc00134.1.g00370.1.sm.mk Zpz_sc00003.1.g01040.1.am.mk Zpz_sc00197.1.g00340.1.es.mkhc Zpz_sc00623.1.g00040.1.am.mk Zpz_sc00558.1.g00060.1.sm.mkhc Zpz_sc00556.1.g00090.1.sm.mkhc Zpz_sc00079.1.g00160.1.sm.mkhc
